Citrate cycle (TCA cycle) in Lentihominibacter hominis
Subsystem of 2763645.3 (emmamglass/ProbioticsAndWomensHealth), a genome-scale metabolic model of Lentihominibacter hominis. It holds 7 reactions and 7 genes.
The model file names no subsystems; reactions are grouped by the subsystem or pathway that their identifiers have in BiGG, VMH, KEGG or MetaCyc, so a group may be only a fragment of its pathway.
The model names genes by KEGG entries, such as amic:Ami3637_01670. These are probably homologs, not this organism's own genes.

- H2CO3 + ATP + Pyruvate → ADP + Phosphate + Oxaloacetate + H+ in the cytosol. Pyruvic Carboxylase (EC 6.4.1.1), encoded by amic:Ami3637_01670.
- H2O + Acetyl-CoA + Oxaloacetate → CoA + H+ + Citrate in the cytosol. Citrate Synthase (EC 2.3.3.1, 2.3.3.16, 2.3.3.3), encoded by amic:Ami3637_10950.
- Citrate ⇌ H2O + cis-Aconitate in the cytosol. Aconitate Hydratase (EC 4.2.1.3, 4.2.1.4), encoded by amic:Ami3637_12635.
- cis-Aconitate + H2O ⇌ Isocitrate in the cytosol. Aconitate Hydratase, Cytoplasmic, Putative / Citrate Hydro-Lyase/Aconitase, Putative (EC 4.2.1.3), encoded by amic:Ami3637_12635.
- Isocitrate + NAD → NADH + CO2 + 2-Oxoglutarate in the cytosol. Isocitrate dehydrogenase (NAD+) (EC 1.1.1.286, 1.1.1.41), encoded by abut:Ami103574_12245.
- Succinate + Q ⇌ QH2 + Fumarate in the cytosol. Complex_II (EC 1.3.5.1), encoded by bgj:AWC36_10200.
- L-Malate ⇌ H2O + Fumarate in the cytosol. Fumarate Hydratase (EC 4.2.1.2), encoded by cck:Ccar_19605 or amic:Ami3637_04970.